Phenylalanine, tyrosine and tryptophan biosynthesis - Staphylococcus massiliensis WGS1515
KEGG pathway smls00400
Organism: Staphylococcus massiliensis WGS1515
Derived from the reference map by orthology, which does not show that the pathway is active here.
Only part of this genome's gene assignments is listed here.
Class: Metabolism > Amino acid metabolism

Reactions
  Phenylpyruvate <=> L-Phenylalanine. L-Phenylalanine + 2-Oxoglutarate <=> Phenylpyruvate + L-Glutamate (R00694, EC 2.6.1.9). Catalysed by histidinol-phosphate aminotransferase: hisC (ACF3N8_00345).
  3-(4-Hydroxyphenyl)pyruvate <=> L-Tyrosine. L-Tyrosine + 2-Oxoglutarate <=> 3-(4-Hydroxyphenyl)pyruvate + L-Glutamate (R00734, EC 2.6.1.9). Catalysed by histidinol-phosphate aminotransferase: hisC.
